Organism: Prasinoderma coloniale
Source: MapMan bin assignment (PLAZA 5.0)

Genes assigned to this bin (1):
- PRCOL_00005441

MapMan bin: Amino acid metabolism > degradation > cysteine > sulfur dioxygenase
Identifier: 4.2.6.2
Parent bin: Amino acid metabolism > degradation > cysteine
